Redox homeostasis > thiol-based redox regulation > peroxiredoxin activities > type-2 peroxiredoxin (PrxII)
Trifolium pratense, MapMan bin assignment (PLAZA 5.0)

Identifier: 10.4.2.4
Parent bin: Redox homeostasis > thiol-based redox regulation > peroxiredoxin activities

Genes assigned to this bin (5):
- TPR.G28356
- TPR.G28418
- TPR.G33325
- TPR.G36364
- TPR.G7650
